# Other types of O-glycan biosynthesis - Primulina huaijiensis
KEGG pathway phua00514
Organism: Primulina huaijiensis (Eukaryotes > Plants > Eudicots > African violet family)
Genes are placed on KEGG's reference pathway by orthology. The organism may not use every step.
Only part of this genome's gene assignments is listed here.
Class: Metabolism > Glycan biosynthesis and metabolism

O-linked glycosylation is the attachment of monosaccharides to the hydroxyl groups of amino acids, mostly serine and threonine, and is found in eukaryotes, archaea and bacteria. O-glycans exhibit diverse types of modifications where the innermost monosaccharide is N-acetylgalactosamine (map00512), mannose in mammals (map00515), and others (this map) including N-acetylglucosamine, fucose, glucose, galactose, mannose in yeast and arabinose in plants.

Reactions:
- UDP-N-acetyl-D-glucosamine + [Protein]-L-serine <=> UDP + G12573 (R09304, EC 2.4.1.255). Catalysed by protein O-GlcNAc transferase: 140958888, 140967491, 140977282, 140978479.

Other genes on the map:
- 140956991: hydroxyproline O-arabinosyltransferase 3-like [K20782; EC 2.4.2.58]
- 140967962: hydroxyproline O-arabinosyltransferase RDN2-like [K20782; EC 2.4.2.58]
- 140979804: hydroxyproline O-arabinosyltransferase 1-like [K20782; EC 2.4.2.58]
- 140961698: arabinosyltransferase [K20783; EC 2.4.2.-]
